Degradation of flavonoids - Brachyspira hyodysenteriae ATCC 27164
KEGG pathway bhd00946
Organism: Brachyspira hyodysenteriae ATCC 27164 (Prokaryotes > Bacteria > Spirochaetota > Brachyspira)
Projected from a reference pathway through KEGG orthologs, so not all of it need apply to this organism.
Class: Metabolism > Biosynthesis of other secondary metabolites

Reactions
  Luteolin <=> Eriodictyol (R13069). Catalysed by flavone/flavonol reductase: BHYOB78_03740.
  Apigenin <=> Naringenin (R13066). Catalysed by flavone/flavonol reductase: BHYOB78_03740.
  Daidzin => Daidzein. Daidzin + H2O <=> Daidzein + beta-D-Glucose (R13051, EC 3.2.1.21). Catalysed by beta-glucosidase: BHYOB78_02560.
  Genistin => Genistein. Genistin + H2O <=> Genistein + beta-D-Glucose (R13052, EC 3.2.1.21). Catalysed by beta-glucosidase: BHYOB78_02560.
  Isoquercitrin => Quercetin. Isoquercitrin + H2O <=> Quercetin + beta-D-Glucose (R13065, EC 3.2.1.21). Catalysed by beta-glucosidase: BHYOB78_02560.
  Quercetin <=> Taxifolin (R13067). Catalysed by flavone/flavonol reductase: BHYOB78_03740.
  Naringenin 7-O-beta-D-glucoside => Naringenin. Naringenin 7-O-beta-D-glucoside + H2O <=> Naringenin + beta-D-Glucose (R13081, EC 3.2.1.21). Catalysed by beta-glucosidase: BHYOB78_02560.
  Kaempferol <=> Dihydrokaempferol (R13068). Catalysed by flavone/flavonol reductase: BHYOB78_03740.
